Organism: Hydra vulgaris. Proteins placed by automatic annotation (unreviewed entries).

Member: UDP-glucose--hexose-1-phosphate uridylyltransferase (EC 2.7.7.12). Genes: GALT (T2MH93)
  alpha-D-galactose 1-phosphate + UDP-alpha-D-glucose = alpha-D-glucose 1-phosphate + UDP-alpha-D-galactose [RHEA:13989]
Member: UDP-glucose 4-epimerase (EC 5.1.3.2); UDP-N-acetylglucosamine 4-epimerase (EC 5.1.3.7). Genes: GALE (T2MDG0)
  UDP-alpha-D-glucose = UDP-alpha-D-galactose [RHEA:22168]
  UDP-N-acetyl-alpha-D-glucosamine = UDP-N-acetyl-alpha-D-galactosamine [RHEA:20517]
Member: aldose 1-epimerase (EC 5.1.3.3). Genes: GALM (T2M7V2)
  alpha-D-galactose = beta-D-galactose [RHEA:28675]

Pathway: galactose metabolism (carbohydrate metabolism) in Hydra vulgaris.
